MapMan bin: Protein translocation > endoplasmic reticulum > co-translational insertion system > Sec61 subcomplex > subunit beta
Species: Cardamine hirsuta
Database: MapMan bin assignment (PLAZA 5.0)
Identifier: 23.3.1.3.2
Parent bin: Protein translocation > endoplasmic reticulum > co-translational insertion system > Sec61 subcomplex

Genes assigned to this bin (3):
- CARHR274120
- CARHR170940
- CARHR140320
